Organism: Marinilongibacter aquaticus YYF0007, genome GCF_020149935.1 (Bacteroidota); 10 of 18 orthologous groups of one pathway present.

- GlpA, Glycerol-3-phosphate dehydrogenase (COG0578; EC 1.1.5.3): LAG90_RS05600 (WP_261451312.1, 555 aa)
  a quinone + sn-glycerol 3-phosphate = dihydroxyacetone phosphate + a quinol
- GpsA, Glycerol-3-phosphate dehydrogenase (COG0240; EC 1.1.1.94): LAG90_RS09725 (WP_261452249.1, 329 aa)
  (1) sn-glycerol 3-phosphate + NAD(+) = dihydroxyacetone phosphate + NADH + H(+). (2) sn-glycerol 3-phosphate + NADP(+) = dihydroxyacetone phosphate + NADPH + H(+)
- Idi, Isopentenyldiphosphate isomerase (COG1443; EC 5.3.3.2): LAG90_RS13290 (WP_261448003.1, 170 aa)
  isopentenyl diphosphate = dimethylallyl diphosphate
- Dxr, 1-deoxy-D-xylulose 5-phosphate reductoisomerase (COG0743; EC 1.1.1.267): LAG90_RS11835 (WP_261447613.1, 385 aa)
  2-C-methyl-D-erythritol 4-phosphate + NADP(+) = 1-deoxy-D-xylulose 5-phosphate + NADPH + H(+)
- IspA, Geranylgeranyl pyrophosphate synthase (COG0142; EC 2.5.1.10): LAG90_RS06380 (WP_261451464.1, 324 aa), LAG90_RS11525 (WP_261447545.1, 320 aa)
  isopentenyl diphosphate + (2E)-geranyl diphosphate = (2E,6E)-farnesyl diphosphate + diphosphate
- IspD, 2-C-methyl-D-erythritol 4-phosphate cytidylyltransferase (COG1211; EC 2.7.7.60): LAG90_RS04065 (WP_261451018.1, 236 aa)
  2-C-methyl-D-erythritol 4-phosphate + CTP + H(+) = 4-CDP-2-C-methyl-D-erythritol + diphosphate
- IspE, 4-diphosphocytidyl-2-C-methyl-D-erythritol 2-phosphate synthase (COG1947; EC 2.7.1.148): LAG90_RS07795 (WP_310586695.1, 278 aa)
  4-CDP-2-C-methyl-D-erythritol + ATP = 4-CDP-2-C-methyl-D-erythritol 2-phosphate + ADP + H(+)
- IspF, 2-C-methyl-D-erythritol 2,4-cyclodiphosphate synthase (COG0245; EC 4.6.1.12): LAG90_RS00190 (WP_261450193.1, 160 aa)
  4-CDP-2-C-methyl-D-erythritol 2-phosphate = 2-C-methyl-D-erythritol 2,4-cyclic diphosphate + CMP
- IspG, 4-hydroxy-3-methylbut-2-enyl diphosphate synthase IspG/GcpE (COG0821; EC 1.17.7.1;EC 1.17.7.3): LAG90_RS00430 (WP_261450248.1, 652 aa)
  (2E)-4-hydroxy-3-methylbut-2-enyl diphosphate + 2 oxidized [2Fe-2S]-[ferredoxin] + H2O = 2-C-methyl-D-erythritol 2,4-cyclic diphosphate + 2 reduced [2Fe-2S]-[ferredoxin] + H(+); (2E)-4-hydroxy-3-methylbut-2-enyl diphosphate + oxidized [flavodoxin] + H2O + 2 H(+) = 2-C-methyl-D-erythritol 2,4-cyclic diphosphate + reduced [flavodoxin]
- IspH, 4-Hydroxy-3-methylbut-2-enyl diphosphate reductase IspH (COG0761; EC 1.17.7.4): LAG90_RS14095 (WP_261448375.1, 406 aa)
  (1) isopentenyl diphosphate + 2 oxidized [2Fe-2S]-[ferredoxin] + H2O = (2E)-4-hydroxy-3-methylbut-2-enyl diphosphate + 2 reduced [2Fe-2S]-[ferredoxin] + 2 H(+). (2) dimethylallyl diphosphate + 2 oxidized [2Fe-2S]-[ferredoxin] + H2O = (2E)-4-hydroxy-3-methylbut-2-enyl diphosphate + 2 reduced [2Fe-2S]-[ferredoxin] + 2 H(+)
Not found in this genome: DAK1 (COG2376), GldA (COG0371), PksG (COG3425), HMG1 (COG1257), ERG12 (COG1577), ERG8 (COG3890), MVD1 (COG3407), LldD (COG1304)

Pathway or system: Isoprenoid biosynthesis.
